Organism: Lotus japonicus
Source: MapMan bin assignment (PLAZA 5.0)

Genes assigned to this bin (3):
- Lj3g0011203
- Lj3g0022569
- Lj5g0013303

MapMan bin: Protein translocation > mitochondrion > inner mitochondrion membrane TIM translocation system > component Tim23
Identifier: 23.2.3.5
Parent bin: Protein translocation > mitochondrion > inner mitochondrion membrane TIM translocation system
